Organism: Pseudoxanthomonas spadix BD-a59, genome GCF_000233915.3 (Gammaproteobacteria); 3 of 5 orthologous groups of one pathway present.

- XapA, Purine nucleoside phosphorylase (COG0005; EC 2.4.2.1): DSC_RS10370 (WP_014161121.1, 248 aa)
- Apt, Adenine/guanine phosphoribosyltransferases (COG0503; EC 2.4.2.7): DSC_RS06300 (WP_014160306.1, 176 aa)
- HptA, Hypoxanthine-guanine phosphoribosyltransferase (COG0634; EC 2.4.2.8): DSC_RS10375 (WP_014161122.1, 188 aa)
Not found in this genome: DeoD (COG0813), Hpt1 (COG2236)

Pathway or system: Purine salvage.
